# DNA replication - Mycolicibacterium vaccae
KEGG pathway mvq03030
Organism: Mycolicibacterium vaccae (Prokaryotes > Bacteria > Actinomycetota > Mycolicibacterium)
Projected from a reference pathway through KEGG orthologs, so not all of it need apply to this organism.
Class: Genetic Information Processing > Replication and repair

A complex network of interacting proteins and enzymes is required for DNA replication. Generally, DNA replication follows a multistep enzymatic pathway. At the DNA replication fork, a DNA helicase (DnaB or MCM complex) precedes the DNA synthetic machinery and unwinds the duplex parental DNA in cooperation with the SSB or RPA. On the leading strand, replication occurs continuously in a 5 to 3 direction, whereas on the lagging strand, DNA replication occurs discontinuously by synthesis and joining of short Okazaki fragments. In prokaryotes, the leading strand replication apparatus consists of a DNA polymerase (pol III core), a sliding clamp (beta), and a clamp loader (gamma delta complex). The DNA primase (DnaG) is needed to form RNA primers. Normally, during replication of the lagging-strand DNA template, an RNA primer is removed either by an RNase H or by the 5 to 3 exonuclease activity of DNA pol I, and the DNA ligase joins the Okazaki fragments. In eukaryotes, three DNA polymerases (alpha, delta, and epsilon) have been identified. DNA primase forms a permanent complex with DNA polymerase alpha. PCNA and RFC function as a clamp and a clamp loader. FEN 1 and RNase H1 remove the RNA from the Okazaki fragments and DNA ligase I joins the DNA.

Genes:
  MYVA_3501: hypothetical protein [K02342; EC 2.7.7.7]
  MYVA_5400: DNA polymerase III subunit epsilon [K02342; EC 2.7.7.7]
  dnaE (MYVA_2673): DNA polymerase III subunit alpha [K02337; EC 2.7.7.7]
  dnaZX (MYVA_5411): DNA polymerase III subunit gamma/tau [K02343; EC 2.7.7.7]
  MYVA_5284: DNA polymerase III subunit delta' [K02341; EC 2.7.7.7]
  MYVA_3745: hypothetical protein [K02340; EC 2.7.7.7]
  MYVA_0002: DNA polymerase III subunit beta [K02338; EC 2.7.7.7]
  MYVA_5957: DNA helicase [K02314; EC 5.6.2.3]
  dnaG (MYVA_3637): DNA primase [K02316; EC 2.7.7.101]
  MYVA_3869: hypothetical protein [K03111]
  ssb (MYVA_5960): single-stranded DNA-binding protein [K03111]
  rnhA (MYVA_4724): ribonuclease H [K03469; EC 3.1.26.4]
  MYVA_3558: RNase H [K22316; EC 3.1.26.4, 3.1.3.73]
  rnhB (MYVA_2079): ribonuclease HII [K03470; EC 3.1.26.4]
  MYVA_2749: DNA polymerase I [K02335; EC 2.7.7.7]
  ligA (MYVA_1998): NAD-dependent DNA ligase LigA [K01972; EC 6.5.1.2]
